Organism: Capra hircus. Proteins placed by automatic annotation (unreviewed entries).

Sub-pathway: creatine from L-arginine and glycine
Step 1 of 2: glycine amidinotransferase (EC 2.1.4.1). Genes: GATM (A0A452EZU8)
  L-arginine + glycine = guanidinoacetate + L-ornithine [RHEA:13201]
  taurine + L-arginine = taurocyamine + L-ornithine [RHEA:75947]
  4-aminobutanoate + L-arginine = 4-guanidinobutanoate + L-ornithine [RHEA:75939]
  beta-alanine + L-arginine = 3-guanidinopropanoate + L-ornithine [RHEA:75943]
Step 2 of 2: guanidinoacetate N-methyltransferase (EC 2.1.1.2). Genes: GAMT (A0A452E1U9)
  guanidinoacetate + S-adenosyl-L-methionine = creatine + S-adenosyl-L-homocysteine + H(+) [RHEA:10656]

Pathway: creatine biosynthesis (amine and polyamine biosynthesis) in Capra hircus.
